Organism: Phenylobacterium haematophilum. Proteins placed by automatic annotation (unreviewed entries).

Member: lipid IVA 3-deoxy-D-manno-octulosonic acid transferase (EC 2.4.99.12). Genes: GGQ61_001938 (A0A840A0Z4)
  lipid IVA (E. coli) + CMP-3-deoxy-beta-D-manno-octulosonate = alpha-Kdo-(2->6)-lipid IVA (E. coli) + CMP + H(+) [RHEA:28066]

Pathway: LPS core biosynthesis (bacterial outer membrane biogenesis) in Phenylobacterium haematophilum.
